Gamma-carboxylation, transport, and amino-terminal cleavage of proteins

Organism: Mus musculus
Source: Reactome R-MMU-159854; GO: peptidyl-glutamic acid carboxylation (GO:0017187)

Inferred computationally, by protein orthology, from the curated human pathway; names of forms and residue numbers follow that pathway's proteins.

Parent pathway: Gamma carboxylation, hypusinylation, hydroxylation, and arylsulfatase activation
Child pathways:
- Gamma-carboxylation of protein precursors
- Transport of gamma-carboxylated protein precursors from the endoplasmic reticulum to the Golgi apparatus
- Removal of aminoterminal propeptides from gamma-carboxylated proteins

Genes (sub-pathways included) (11): Bglap2, F10, F2, F7, F9, Furin, Gas6, Ggcx, Proc, Pros1, Proz